DTTP biosynthesis in Xanthobacter versatilis

Class: Pyrimidine metabolism. Proteins placed by automatic annotation (unreviewed entries).

Member: thymidylate synthase (EC 2.1.1.45). Genes: thyA (Xaut_3514, A7IL50)
  dUMP + (6R)-5,10-methylene-5,6,7,8-tetrahydrofolate = 7,8-dihydrofolate + dTMP [RHEA:12104]
